One subsystem of EMBL GEMs Cohnella kolymensis VKM B 2846, a genome-scale metabolic model of Cohnella kolymensis VKM B 2846: 73 reactions and 2 genes.
The model file names no subsystems; reactions are grouped by the subsystem or pathway that their identifiers have in BiGG, VMH, KEGG or MetaCyc, so a group may be only a fragment of its pathway.

reaction | equation | compartment | EC | gene rule | PMID
23cAMP transport via diffusion (extracellular to periplasm) | 2',3'-Cyclic AMP [extracellular space] <-> 2',3'-Cyclic AMP [periplasm] | several | - | - | -
23cCMP transport via diffusion (extracellular to periplasm) | 2',3'-Cyclic CMP [extracellular space] <-> 2',3'-Cyclic CMP [periplasm] | several | - | - | -
23cGMP transport via diffusion (extracellular to periplasm) | 2',3'-Cyclic GMP [extracellular space] <-> 2',3'-Cyclic GMP [periplasm] | several | - | - | -
23cUMP transport via diffusion (extracellular to periplasm) | 2',3'-Cyclic UMP [extracellular space] <-> 2',3'-Cyclic UMP [periplasm] | several | - | - | -
3 hydroxyphenylacetic acid transport via diffusion extracellular to periplasm | 3 Hydroxyphenylacetic acid [extracellular space] <-> 3 Hydroxyphenylacetic acid [periplasm] | several | - | WP_041063909.1 | -
LalaDgluMdapDala (pentapeptide) transport via diffusion (extracellular to periplasm) | L-alanine-D-glutamate-meso-2,6-diaminoheptanedioate-D-alanine [extracellular space] <-> L-alanine-D-glutamate-meso-2,6-diaminoheptanedioate-D-alanine [periplasm] | several | - | - | -
Acetate transport via diffusion (extracellular to periplasm) | Acetate [extracellular space] <-> Acetate [periplasm] | several | - | WP_041066704.1 | -
Adenine transport via diffusion (extracellular to periplasm) | Adenine [extracellular space] <-> Adenine [periplasm] | several | - | - | -
Agmatine transport via diffusion (extracellular to periplasm) | Agmatine [extracellular space] <-> Agmatine [periplasm] | several | - | - | -
D-alanyl-D-alanine (DalaDala) transport via diffusion (extracellular to periplasm) | D-Alanyl-D-alanine [extracellular space] <-> D-Alanyl-D-alanine [periplasm] | several | - | - | -
L-alanine transport via diffusion (extracellular to periplasm) | L-Alanine [extracellular space] <-> L-Alanine [periplasm] | several | - | - | -
GlcNAc-anhMurNAc transport via diffusion (extracellular to periplasm) | N-Acetyl-D-glucosamine(anhydrous)N-Acetylmuramic acid [extracellular space] <-> N-Acetyl-D-glucosamine(anhydrous)N-Acetylmuramic acid [periplasm] | several | - | - | -
L-arginine transport via diffusion (extracellular to periplasm) | L-Arginine [extracellular space] <-> L-Arginine [periplasm] | several | - | - | -
Beta-alanine transport via diffusion (extracellular to periplasm) | Beta-Alanine [extracellular space] <-> Beta-Alanine [periplasm] | several | - | - | -
Butyrate transport via diffusion (extracellular to periplasm) | Butyrate (n-C4:0) [extracellular space] <-> Butyrate (n-C4:0) [periplasm] | several | - | WP_041066704.1 | -
Calcium (Ca+2) transport via diffusion (extracellular to periplasm) | Calcium [extracellular space] <-> Calcium [periplasm] | several | 3.6.3.8 | WP_041066704.1 | -
Cadmium (Cd+2) transport via diffusion (extracellular to periplasm) | Cadmium [extracellular space] <-> Cadmium [periplasm] | several | - | WP_041066704.1 | -
Chloride (Cl-1) transport via diffusion (extracellular to periplasm) | Chloride [extracellular space] <-> Chloride [periplasm] | several | - | WP_041066704.1 | -
CO2 transport via diffusion (extracellular to periplasm) | CO2 [extracellular space] <-> CO2 [periplasm] | several | - | WP_041066704.1 | -
Cobalt (Co+2) transport via diffusion (extracellular to periplasm) | Co2+ [extracellular space] <-> Co2+ [periplasm] | several | - | WP_041066704.1 | -
L-carnitine transport via diffusion (extracellular to periplasm) | L-Carnitine [extracellular space] <-> L-Carnitine [periplasm] | several | - | - | -
Copper (Cu+2) transport via diffusion (extracellular to periplasm) | Cu2+ [extracellular space] <-> Cu2+ [periplasm] | several | - | WP_041066704.1 | -
Copper (Cu+1) transport via diffusion (extracellular to periplasm) | Cu+ [extracellular space] <-> Cu+ [periplasm] | several | - | WP_041066704.1 | -
D-arabinose transport via diffusion (extracellular to periplasm) | D Arabinose [extracellular space] <-> D Arabinose [periplasm] | several | - | WP_041063909.1 | -
Decanoate transport via diffusion (extracellular to periplasm) | Decanoate (n-C10:0) [extracellular space] <-> Decanoate (n-C10:0) [periplasm] | several | - | - | -
D-serine transport via diffusion (extracellular to periplasm) | D-Serine [extracellular space] <-> D-Serine [periplasm] | several | - | - | -
Ethanol transport via diffusion (extracellular to periplasm) | Ethanol [extracellular space] <-> Ethanol [periplasm] | several | - | WP_041066704.1 | -
Iron (II) transport via diffusion (extracellular to periplasm) | Fe2+ [extracellular space] <-> Fe2+ [periplasm] | several | - | WP_041066704.1 | -
Iron (III) transport via diffusion (extracellular to periplasm) | Fe3+ [extracellular space] <-> Fe3+ [periplasm] | several | - | WP_041066704.1 | -
Formate transport via diffusion (extracellular to periplasm) | Formate [extracellular space] <-> Formate [periplasm] | several | - | WP_041066704.1 | -
D-galacturonate transport via diffusion (extracellular to periplasm) | D-Galacturonate [extracellular space] <-> D-Galacturonate [periplasm] | several | - | WP_041066704.1 | -
Gamma-butyrobetaine transport via diffusion (extracellular to periplasm) | Gamma-butyrobetaine [extracellular space] <-> Gamma-butyrobetaine [periplasm] | several | - | - | -
Glucose transport via diffusion (extracellular to periplasm) | D-Glucose [extracellular space] <-> D-Glucose [periplasm] | several | - | - | -
D-glucuronat transport via diffusion (extracellular to periplasm) | D-Glucuronate [extracellular space] <-> D-Glucuronate [periplasm] | several | - | WP_041066704.1 | -
Glycerol transport via diffusion (extracellular to periplasm) | Glycerol [extracellular space] <-> Glycerol [periplasm] | several | - | WP_041066704.1 | -
Glycine transport via diffusion (extracellular to periplasm) | Glycine [extracellular space] <-> Glycine [periplasm] | several | - | - | -
Guanosine transport via diffusion (extracellular to periplasm) | Guanosine [extracellular space] <-> Guanosine [periplasm] | several | - | - | -
H2O transport via diffusion (extracellular to periplasm) | H2O [extracellular space] <-> H2O [periplasm] | several | - | WP_041066704.1 (can also be spontaneous) | -
Hydrogen transport via diffusion (extracellular to periplasm) | H2 [extracellular space] <-> H2 [periplasm] | several | - | WP_041066704.1 | -
Proton transport via diffusion (extracellular to periplasm) | H+ [extracellular space] <-> H+ [periplasm] | several | - | WP_041066704.1 | -
Hypoxanthine transport via diffusion (extracellular to periplasm) | Hypoxanthine [extracellular space] <-> Hypoxanthine [periplasm] | several | - | WP_041066704.1 | -
L-isoleucine transport via diffusion (extracellular to periplasm) | L-Isoleucine [extracellular space] <-> L-Isoleucine [periplasm] | several | - | WP_041066704.1 | -
Potassium transport via diffusion (extracellular to periplasm) | Potassium [extracellular space] <-> Potassium [periplasm] | several | - | WP_041066704.1 | -
Lactose transport via diffusion (extracellular to periplasm) | Lactose [extracellular space] <-> Lactose [periplasm] | several | - | - | -
L-leucine transport via diffusion (extracellular to periplasm) | L-Leucine [extracellular space] <-> L-Leucine [periplasm] | several | - | WP_041066704.1 | -
L-lysine transport via diffusion (extracellular to periplasm) | L-Lysine [extracellular space] <-> L-Lysine [periplasm] | several | - | WP_041066704.1 | -
Melibiose transport via diffusion (extracellular to periplasm) | Melibiose [extracellular space] <-> Melibiose [periplasm] | several | - | - | -
Methanol transport via diffusion (extracellular to periplasm) | Methanol [extracellular space] <-> Methanol [periplasm] | several | - | WP_041066704.1 | -
Magnesium (Mg+2) transport via diffusion (extracellular to periplasm) | Magnesium [extracellular space] <-> Magnesium [periplasm] | several | - | WP_041066704.1 | -
Manganese (Mn+2) transport via diffusion (extracellular to periplasm) | Mn2+ [extracellular space] <-> Mn2+ [periplasm] | several | - | WP_041066704.1 | -
Molybdate transport via diffusion (extracellular to periplasm) | Molybdate [extracellular space] <-> Molybdate [periplasm] | several | - | WP_041066704.1 | -
Sodium transport via diffusion (extracellular to periplasm) | Sodium [extracellular space] <-> Sodium [periplasm] | several | - | WP_041066704.1 | -
Ammonia transport via diffusion (extracellular to periplasm) | Ammonium [extracellular space] <-> Ammonium [periplasm] | several | - | WP_041066704.1 (can also be spontaneous) | -
Nickel transport via diffusion (extracellular to periplasm) | Nickel [extracellular space] <-> Nickel [periplasm] | several | - | WP_041066704.1 | -
Nitrite transport via diffusion (extracellular to periplasm) | Nitrite [extracellular space] <-> Nitrite [periplasm] | several | - | WP_041066704.1 | -
Nitrate transport via diffusion (extracellular to periplasm) | Nitrate [extracellular space] <-> Nitrate [periplasm] | several | - | WP_041066704.1 | -
Octanoate transport via diffusion (extracellular to periplasm) | Octanoate (n-C8:0) [extracellular space] <-> Octanoate (n-C8:0) [periplasm] | several | - | - | -
L-phenylalanine transport via diffusion (extracellular to periplasm) | L-Phenylalanine [extracellular space] <-> L-Phenylalanine [periplasm] | several | - | - | -
Phosphate transport via diffusion (extracellular to periplasm) | Phosphate [extracellular space] <-> Phosphate [periplasm] | several | - | WP_041066704.1 | -
Propionate transport via diffusion | Propionate (n-C3:0) [extracellular space] <-> Propionate (n-C3:0) [periplasm] | several | - | WP_041066704.1 | -
Pyruvate transport via diffusion (extracellular to periplasm) | Pyruvate [extracellular space] <-> Pyruvate [periplasm] | several | - | WP_041066704.1 | -
Raffinose transport transport via diffusion extracellular to periplasm | Raffinose [extracellular space] <-> Raffinose [periplasm] | several | - | WP_041063909.1 | -
Ribose transport via diffusion (extracellular to periplasm) | D-Ribose [extracellular space] <-> D-Ribose [periplasm] | several | - | - | -
Sulfite transport via diffusion (extracellular to periplasm) | Sulfite [extracellular space] <-> Sulfite [periplasm] | several | - | WP_041066704.1 | -
Sulfate transport via diffusion (extracellular to periplasm) | Sulfate [extracellular space] <-> Sulfate [periplasm] | several | - | WP_041066704.1 | -
Sucrose transport transport via diffusion (extracellular to periplasm) | Sucrose [extracellular space] <-> Sucrose [periplasm] | several | - | - | -
L-tryptophan transport via diffusion (extracellular to periplasm) | L-Tryptophan [extracellular space] <-> L-Tryptophan [periplasm] | several | - | - | -
Thiosulfate transport via diffusion (extracellular to periplasm) | Thiosulfate [extracellular space] <-> Thiosulfate [periplasm] | several | - | WP_041066704.1 | -
L-tyrosine transport via diffusion (extracellular to periplasm) | L-Tyrosine [extracellular space] <-> L-Tyrosine [periplasm] | several | - | - | -
UMP transport via diffusion (extracellular to periplasm) | UMP [extracellular space] <-> UMP [periplasm] | several | - | - | -
Uracil transport via diffusion (extracellular to periplasm) | Uracil [extracellular space] <-> Uracil [periplasm] | several | - | - | -
L-valine transport via diffusion (extracellular to periplasm) | L-Valine [extracellular space] <-> L-Valine [periplasm] | several | - | WP_041066704.1 | -
Zinc (Zn+2) transport via diffusion (extracellular to periplasm) | Zinc [extracellular space] <-> Zinc [periplasm] | several | - | WP_041066704.1 | -

Subsystem: Transport, Outer Membrane Porin